A KEGG organism pathway
Organism: Protobothrops mucrosquamatus (Taiwan habu) (Eukaryotes > Animals > Reptiles > Squamata)
Projected from a reference pathway through KEGG orthologs, so not all of it need apply to this organism.

Reaction sequence 1:
1) L-Glutamate => 4-Aminobutanoate. L-Glutamate <=> 4-Aminobutanoate + CO2 (R00261, EC 4.1.1.15). Catalysed by glutamate decarboxylase: GAD2 (107282837), 107283574, GAD1 (107283897).
2) 4-Aminobutanoate <=> Succinate semialdehyde. 4-Aminobutanoate + 2-Oxoglutarate <=> Succinate semialdehyde + L-Glutamate (R01648, EC 2.6.1.19). Catalysed by 4-aminobutyrate aminotransferase / (S)-3-amino-2-methylpropionate transaminase: ABAT (107292546).
3) Succinate semialdehyde => Succinate. Succinate semialdehyde + NAD+ + H2O <=> Succinate + NADH + H+ (R00713, EC 1.2.1.24). Catalysed by succinate-semialdehyde dehydrogenase: ALDH5A1 (107289602).

Further reactions:
L-Glutamate => L-Glutamine. ATP + L-Glutamate + Ammonia <=> ADP + Orthophosphate + L-Glutamine (R00253, EC 6.3.1.2). Catalysed by glutamine synthetase: GLUL (107284992), 107300203.
L-Glutamine => Ammonia + L-Glutamate. L-Glutamine + H2O <=> L-Glutamate + Ammonia (R00256, EC 3.5.1.2, 6.3.5.5). Catalysed by glutaminase: 107289219, GLS2 (107290945); carbamoyl-phosphate synthase / aspartate carbamoyltransferase / dihydroorotase: CAD (107286448).
Ammonia => Carbamoyl phosphate. 2 ATP + Ammonia + CO2 + H2O <=> 2 ADP + Orthophosphate + Carbamoyl phosphate (R00149, EC 6.3.4.16). Catalysed by carbamoyl-phosphate synthase (ammonia): CPS1 (107301875).
L-Glutamine => Carbamoyl phosphate. 2 ATP + L-Glutamine + HCO3- + H2O <=> 2 ADP + Orthophosphate + L-Glutamate + Carbamoyl phosphate (R00575, EC 6.3.5.5). Catalysed by carbamoyl-phosphate synthase / aspartate carbamoyltransferase / dihydroorotase: CAD.
2-Oxoglutaramate => 2-Oxoglutarate. 2-Oxoglutaramate + H2O <=> 2-Oxoglutarate + Ammonia (R00269, EC 3.5.1.3). Catalysed by omega-amidase: NIT2 (107291768).
L-Glutamine => D-Glucosamine 6-phosphate. L-Glutamine + D-Fructose 6-phosphate <=> L-Glutamate + D-Glucosamine 6-phosphate (R00768, EC 2.6.1.16). Catalysed by glutamine---fructose-6-phosphate transaminase (isomerizing): GFPT1 (107283251), GFPT2 (107294633).
L-Glutamine => 5-Phosphoribosylamine. 5-Phosphoribosylamine + Diphosphate + L-Glutamate <=> L-Glutamine + 5-Phospho-alpha-D-ribose 1-diphosphate + H2O (R01072, EC 2.4.2.14). Catalysed by amidophosphoribosyltransferase: PPAT (107297222).
(S)-1-Pyrroline-5-carboxylate <=> L-Glutamate. (S)-1-Pyrroline-5-carboxylate + NAD+ + 2 H2O <=> L-Glutamate + NADH + H+ (R00707, EC 1.2.1.88). Catalysed by 1-pyrroline-5-carboxylate dehydrogenase: ALDH4A1 (107298857).
(S)-1-Pyrroline-5-carboxylate <=> L-Glutamate. (S)-1-Pyrroline-5-carboxylate + NADP+ + 2 H2O <=> L-Glutamate + NADPH + H+ (R00708, EC 1.2.1.88). Catalysed by 1-pyrroline-5-carboxylate dehydrogenase: ALDH4A1.
Citrate => beta-Citryl-L-glutamate. ATP + Citrate + L-Glutamate <=> ADP + Orthophosphate + beta-Citryl-L-glutamate (R10677, EC 6.3.1.17). Catalysed by beta-citrylglutamate/N-acetylaspartylglutamate synthase: RIMKLB (107288539).
L-Alanine <=> Pyruvate. L-Alanine + 2-Oxoglutarate <=> Pyruvate + L-Glutamate (R00258, EC 2.6.1.2). Catalysed by alanine transaminase: 107301181.
L-Alanine => Pyruvate. L-Alanine + Glyoxylate <=> Pyruvate + Glycine (R00369, EC 2.6.1.44). Catalysed by alanine-glyoxylate transaminase / (R)-3-amino-2-methylpropionate-pyruvate transaminase: AGXT2 (107296961), 107299675; alanine-glyoxylate transaminase / serine-glyoxylate transaminase / serine-pyruvate transaminase: AGXT (107285526).
2-Oxosuccinamate => Oxaloacetate. 2-Oxosuccinamate + H2O <=> Oxaloacetate + Ammonia (R00348, EC 3.5.1.3). Catalysed by omega-amidase: NIT2.
L-Aspartate <=> Oxaloacetate. L-Aspartate + 2-Oxoglutarate <=> Oxaloacetate + L-Glutamate (R00355, EC 2.6.1.1). Catalysed by aspartate aminotransferase, cytoplasmic: GOT1 (107287734), GOT1L1 (107296750); aspartate aminotransferase, mitochondrial: GOT2 (107284164).
L-Aspartate => Oxaloacetate. L-Aspartate + H2O + Oxygen <=> Oxaloacetate + Ammonia + Hydrogen peroxide (R00357, EC 1.4.3.2). Catalysed by L-amino-acid oxidase: 107289616, 107292853.
D-Aspartate => Oxaloacetate. D-Aspartate + H2O + Oxygen <=> Oxaloacetate + Ammonia + Hydrogen peroxide (R00359, EC 1.4.3.1). Catalysed by D-aspartate oxidase: DDO (107290137).
L-Asparagine => L-Aspartate. L-Asparagine + H2O <=> L-Aspartate + Ammonia (R00485, EC 3.5.1.1). Catalysed by L-asparaginase / beta-aspartyl-peptidase: ASRGL1 (107288127).
L-Aspartate => N-Acetyl-L-aspartate. Acetyl-CoA + L-Aspartate <=> CoA + N-Acetyl-L-aspartate (R00487, EC 2.3.1.17). Catalysed by aspartate N-acetyltransferase: ASPNAT (107291443).
N-Acetyl-L-aspartate => L-Aspartate. N-Acetyl-L-aspartate + H2O <=> Acetate + L-Aspartate (R00488, EC 3.5.1.15). Catalysed by aspartoacylase: ASPA (107296942).
L-Aspartate <=> L-Asparagine. ATP + L-Aspartate + L-Glutamine + H2O <=> AMP + Diphosphate + L-Asparagine + L-Glutamate (R00578, EC 6.3.5.4). Catalysed by asparagine synthase (glutamine-hydrolysing): ASNS (107283656).
L-Aspartate => N6-(1,2-Dicarboxyethyl)-AMP. GTP + IMP + L-Aspartate <=> GDP + Orthophosphate + N6-(1,2-Dicarboxyethyl)-AMP (R01135, EC 6.3.4.4). Catalysed by adenylosuccinate synthase: 107292401, ADSS2 (107297445), ADSS1 (107302432).
N6-(1,2-Dicarboxyethyl)-AMP => Fumarate. N6-(1,2-Dicarboxyethyl)-AMP <=> Fumarate + AMP (R01083, EC 4.3.2.2). Catalysed by adenylosuccinate lyase: ADSL (107285406).
L-Aspartate => N-Carbamoyl-L-aspartate. Carbamoyl phosphate + L-Aspartate <=> Orthophosphate + N-Carbamoyl-L-aspartate (R01397, EC 2.1.3.2). Catalysed by carbamoyl-phosphate synthase / aspartate carbamoyltransferase / dihydroorotase: CAD.
L-Aspartate => N-(L-Arginino)succinate. ATP + L-Citrulline + L-Aspartate <=> AMP + Diphosphate + N-(L-Arginino)succinate (R01954, EC 6.3.4.5). Catalysed by argininosuccinate synthase: ASS1 (107291346).
N-(L-Arginino)succinate => Fumarate. N-(L-Arginino)succinate <=> Fumarate + L-Arginine (R01086, EC 4.3.2.1). Catalysed by argininosuccinate lyase: ASL (107287143).
N-Acetyl-L-aspartate => N-Acetylaspartylglutamate. ATP + N-Acetyl-L-aspartate + L-Glutamate <=> ADP + Orthophosphate + N-Acetylaspartylglutamate (R10678, EC 6.3.2.41). Catalysed by beta-citrylglutamate/N-acetylaspartylglutamate synthase: RIMKLB.
N-Acetylaspartylglutamate => N-Acetyl-L-aspartate. N-Acetylaspartylglutamate + H2O <=> N-Acetyl-L-aspartate + L-Glutamate (R10687, EC 3.4.17.21). Catalysed by glutamate carboxypeptidase II (folate hydrolase 1): 107295569.
N-Acetylaspartylglutamylglutamate => N-Acetylaspartylglutamate. N-Acetylaspartylglutamylglutamate + H2O <=> N-Acetylaspartylglutamate + L-Glutamate (R10688, EC 3.4.17.21). Catalysed by glutamate carboxypeptidase II (folate hydrolase 1): 107295569.

This pathway is Alanine, aspartate and glutamate metabolism - Protobothrops mucrosquamatus (Taiwan habu).
KEGG pathway pmur00250
Class: Metabolism > Amino acid metabolism

Modules complete in this genome:
GABA (gamma-Aminobutyrate) shunt (M00027)
